Thiamine diphosphate biosynthesis in Aquimarina spongiae

Class: Cofactor biosynthesis. Proteins placed by automatic annotation (unreviewed entries).

Sub-pathway: thiamine phosphate from 4-amino-2-methyl-5-diphosphomethylpyrimidine and 4-methyl-5-(2-phosphoethyl)-thiazole
Step 1 of 1: thiamine phosphate synthase (EC 2.5.1.3). Genes: thiE (SAMN04488508_107288, A0A1M6IDR7)
  2-[(2R,5Z)-2-carboxy-4-methylthiazol-5(2H)-ylidene]ethyl phosphate + 4-amino-2-methyl-5-(diphosphooxymethyl)pyrimidine + 2 H(+) = thiamine phosphate + CO2 + diphosphate [RHEA:47844]
  2-(2-carboxy-4-methylthiazol-5-yl)ethyl phosphate + 4-amino-2-methyl-5-(diphosphooxymethyl)pyrimidine + 2 H(+) = thiamine phosphate + CO2 + diphosphate [RHEA:47848]
  4-methyl-5-(2-phosphooxyethyl)-thiazole + 4-amino-2-methyl-5-(diphosphooxymethyl)pyrimidine + H(+) = thiamine phosphate + diphosphate [RHEA:22328]

Sub-pathway: thiamine diphosphate from thiamine phosphate
Step 1 of 1: thiamine-phosphate kinase (EC 2.7.4.16). Genes: thiL (SAMN04488508_104257, A0A1M6FFJ1)
  thiamine phosphate + ATP = thiamine diphosphate + ADP [RHEA:15913]

Not placed at a step:
Member: phosphomethylpyrimidine synthase (EC 4.1.99.17). Genes: thiC (SAMN04488508_107291, A0A1M6IDW7)
  5-amino-1-(5-phospho-beta-D-ribosyl)imidazole + S-adenosyl-L-methionine = 4-amino-2-methyl-5-(phosphooxymethyl)pyrimidine + CO + 5'-deoxyadenosine + formate + L-methionine + 3 H(+) [RHEA:24840]
Member: thiazole synthase (EC 2.8.1.10). Genes: thiG (SAMN04488508_107287, A0A1M6IDR1)
  [ThiS sulfur-carrier protein]-C-terminal-Gly-aminoethanethioate + 2-iminoacetate + 1-deoxy-D-xylulose 5-phosphate = [ThiS sulfur-carrier protein]-C-terminal Gly-Gly + 2-[(2R,5Z)-2-carboxy-4-methylthiazol-5(2H)-ylidene]ethyl phosphate + 2 H2O + H(+) [RHEA:26297]
